MapMan bin: Vesicle trafficking > endocytic trafficking > Retromer-mediated protein recycling > Retromer complex > component VPS26
Species: Tarenaya hassleriana
Database: MapMan bin assignment (PLAZA 5.0)
Identifier: 22.4.2.1.3
Parent bin: Vesicle trafficking > endocytic trafficking > Retromer-mediated protein recycling > Retromer complex

Genes assigned to this bin (2):
- THA.LOC104811900
- THA.LOC104799953
